Organism: Quercus lobata
Source: MapMan bin assignment (PLAZA 5.0)

Genes assigned to this bin (83):
- LOC115951031 (glutathione transferase GST 23-like)
- LOC115953078 (glutathione S-transferase U8-like)
- LOC115953971 (glutathione S-transferase U8-like)
- LOC115954006 (glutathione S-transferase U8-like)
- LOC115960090 (glutathione transferase GST 23-like)
- LOC115960564 (probable glutathione S-transferase)
- LOC115960565 (probable glutathione S-transferase)
- LOC115960714 (probable glutathione S-transferase)
- LOC115960772 (probable glutathione S-transferase)
- LOC115960788 (glutathione transferase GST 23-like)
- LOC115961026 (probable glutathione S-transferase)
- LOC115962328 (probable glutathione S-transferase)
- LOC115962422 (glutathione S-transferase U10-like)
- LOC115965666 (glutathione S-transferase U7-like)
- LOC115965928 (glutathione S-transferase U7-like)
- LOC115974626 (probable glutathione S-transferase)
- LOC115974631 (probable glutathione S-transferase)
- LOC115979585 (glutathione S-transferase U10-like)
- LOC115981248 (glutathione S-transferase U10-like)
- LOC115981266 (glutathione S-transferase U10-like)
- LOC115981807 (glutathione S-transferase U10-like)
- LOC115981861 (glutathione S-transferase U10-like)
- LOC115981955 (glutathione S-transferase U10-like)
- LOC115981971 (glutathione S-transferase U10-like)
- LOC115982044 (glutathione S-transferase U10-like)
- LOC115982959 (glutathione S-transferase U17-like)
- LOC115982962 (glutathione S-transferase U17-like)
- LOC115982963 (glutathione S-transferase U17-like)
- LOC115983220 (glutathione S-transferase U19-like)
- LOC115983221 (glutathione S-transferase U19-like)
- LOC115983294 (probable glutathione S-transferase)
- LOC115983312 (probable glutathione S-transferase)
- LOC115983449 (probable glutathione S-transferase)
- LOC115983545 (probable glutathione S-transferase)
- LOC115983549 (glutathione S-transferase U19-like)
- LOC115983767 (probable glutathione S-transferase)
- LOC115984001 (probable glutathione S-transferase)
- LOC115986775 (probable glutathione S-transferase)
- LOC115986776 (glutathione transferase GST 23-like)
- LOC115987005 (glutathione S-transferase U19-like)
- LOC115987013 (glutathione S-transferase U19-like)
- LOC115987052 (probable glutathione S-transferase)
- LOC115987199 (probable glutathione S-transferase)
- LOC115987371 (probable glutathione S-transferase)
- LOC115987382 (probable glutathione S-transferase)
- LOC115987749 (probable glutathione S-transferase)
- LOC115987750 (probable glutathione S-transferase)
- LOC115993839 (probable glutathione S-transferase)
- LOC115993998 (glutathione transferase GST 23-like)
- LOC115994123 (probable glutathione S-transferase)
- LOC115995261 (probable glutathione S-transferase)
- QL02p064331
- QL03p063236
- QL03p063314
- QL03p063330
- QL03p063365
- QL03p064099
- QL03p064126
- QL03p064150
- QL03p064153
- QL03p064158
- QL03p066456
- QL04p071000
- QL04p071066
- QL04p071175
- QL04p071217
- QL04p071756
- QL04p072716
- QL06p022390
- QL06p022455
- QL06p022564
- QL07p028085
- QL07p028209
- QL07p028270
- QL07p028275
- QL09p016828
- QL09p016888
- QL09p043207
- QL09p043248
- QL09p054637
- QL10p016738
- QL10p016745
- QL10p016792

MapMan bin: Redox homeostasis > glutathione-based redox regulation > glutathione S-transferase activities > class tau glutathione S-transferase
Identifier: 10.3.3.3
Parent bin: Redox homeostasis > glutathione-based redox regulation > glutathione S-transferase activities
